L-phenylalanine biosynthesis in Talaromyces stipitatus ATCC 10500

Class: Amino-acid biosynthesis. Proteins placed by automatic annotation (unreviewed entries).

Sub-pathway: phenylpyruvate from prephenate
Step 1 of 1: prephenate dehydratase (EC 4.2.1.51). Genes: TSTA_121810 (B8MBZ7)
  prephenate + H(+) = 3-phenylpyruvate + CO2 + H2O [RHEA:21648]
